A KEGG organism pathway
Organism: Rhizobiales bacterium NRL2 (Prokaryotes > Bacteria > Alphaproteobacteria > unclassified Rhizobiales)
Genes are placed on KEGG's reference pathway by orthology. The organism may not use every step.

Reactions
  L-Aspartate => 4-Phospho-L-aspartate. ATP + L-Aspartate <=> ADP + 4-Phospho-L-aspartate (R00480, EC 2.7.2.4). Catalysed by aspartate kinase: TEF_14775, TEF_17225.
  Sulfate => Adenylyl sulfate. ATP + Sulfate <=> Diphosphate + Adenylyl sulfate (R00529, EC 2.7.7.4). Catalysed by bifunctional enzyme CysN/CysC: TEF_01220; sulfate adenylyltransferase subunit 2: TEF_01215.
  Pyruvate + L-Aspartate 4-semialdehyde => (2S,4S)-4-Hydroxy-2,3,4,5-tetrahydrodipicolinate. L-Aspartate 4-semialdehyde + Pyruvate <=> (2S,4S)-4-Hydroxy-2,3,4,5-tetrahydrodipicolinate + H2O (R10147, EC 4.3.3.7). Catalysed by 4-hydroxy-tetrahydrodipicolinate synthase: TEF_00885, TEF_06220.
  (2S,4S)-4-Hydroxy-2,3,4,5-tetrahydrodipicolinate => 2,3,4,5-Tetrahydrodipicolinate. 2,3,4,5-Tetrahydrodipicolinate + NAD+ + H2O <=> (2S,4S)-4-Hydroxy-2,3,4,5-tetrahydrodipicolinate + NADH + H+ (R04198, EC 1.17.1.8). Catalysed by 4-hydroxy-tetrahydrodipicolinate reductase: TEF_01940.
  (2S,4S)-4-Hydroxy-2,3,4,5-tetrahydrodipicolinate => 2,3,4,5-Tetrahydrodipicolinate. 2,3,4,5-Tetrahydrodipicolinate + NADP+ + H2O <=> (2S,4S)-4-Hydroxy-2,3,4,5-tetrahydrodipicolinate + NADPH + H+ (R04199, EC 1.17.1.8). Catalysed by 4-hydroxy-tetrahydrodipicolinate reductase: TEF_01940.

Other genes on the map
  TEF_02690: aspartate-semialdehyde dehydrogenase [K00133; EC 1.2.1.11]
  TEF_13565: aspartate-semialdehyde dehydrogenase [K00133; EC 1.2.1.11]

Name of this pathway: Monobactam biosynthesis - Rhizobiales bacterium NRL2
KEGG pathway rbm00261
Class: Metabolism > Biosynthesis of other secondary metabolites
